Organism: Malus domestica
Source: MapMan bin assignment (PLAZA 5.0)

Cytosolic pyrophosphatase (7):
MD01G1091200 MD01G1091400 MD02G1144200 MD04G1120600 MD07G1161500 MD12G1137900 MD15G1257800

Plastidial pyrophosphatase (4):
MD05G1051000, MD17G1239600, MD09G1246600, MD10G1058400

Proton-translocating pyrophosphatase (5):
MD02G1020700, MD04G1194100, MD15G1163900, MD17G1215700, MD12G1206600

MapMan bin: Multi-process regulation > pyrophosphate homeostasis
Identifier: 27.6
Parent bin: Multi-process regulation
Child terms with annotated genes: Multi-process regulation > pyrophosphate homeostasis > cytosolic pyrophosphatase (7); Multi-process regulation > pyrophosphate homeostasis > plastidial pyrophosphatase (4); Multi-process regulation > pyrophosphate homeostasis > proton-translocating pyrophosphatase (VHP1) (5)
